KBase model GCF_000829415.1: D-Glutamine and D-glutamate metabolism
Organism: Pseudomonas sp. StFLB209
3 reactions and 3 genes.
The model file names no subsystems; reactions are grouped by the subsystem or pathway that their identifiers have in BiGG, VMH, KEGG or MetaCyc, so a group may be only a fragment of its pathway.

reaction | equation | compartment | EC | gene rule | PMID
rxn02286_c0: UDP-N-acetylmuramate:L-alanine ligase (ADP-forming) | ATP + L-Alanine + UDP-MurNAc → ADP + Phosphate + H+ + UDP-N-acetylmuramoyl-L-alanine | cytosol | 6.3.2.8 | PSCI_RS14440 | -
rxn02008_c0: UDP-N-acetylmuramoyl-L-alanine:D-glutamate ligase(ADP-forming) | ATP + D-Glutamate + UDP-N-acetylmuramoyl-L-alanine → ADP + Phosphate + H+ + UDP-N-acetylmuramoyl-L-alanyl-D-glutamate | cytosol | 6.3.2.9 | PSCI_RS14425 | -
rxn00193_c0: glutamate racemase | L-Glutamate ⇌ D-Glutamate | cytosol | 5.1.1.3 | PSCI_RS04165 | -